A KEGG organism pathway
Organism: Hemitrygon akajei (red stingray) (Eukaryotes > Animals > other Vertebrates > Cartilaginous fishes)
Genes are placed on KEGG's reference pathway by orthology. The organism may not use every step.

Interactions and regulation (reference wiring, genes placed by orthology)
  Key: -> activation, -| inhibition, => induced expression, =| repressed expression, --- binding, -+- dissociation, ..> indirect effect, -/- lost interaction, ... state change.
  140728962 [CASP3] -> xkr9
  140728962 [CASP3] -| atp8a2 group (atp8a2, atp8a1, atp11a, atp11b, atp11c)
  xkr9 --- bsg
  xkr9 ... Phosphatidylserine
  Phosphatidylserine --- 140718594 [MFGE8]; gas6; pros1; adgrb1a; 140739442 [TIMD4]; stab1/stab2
  140718594 [MFGE8] --- itgav
  itgav --- itgb5/140741052 [ITGB3]
  itgb5/140741052 [ITGB3] --- 140728745 [PTK2]
  140728745 [PTK2] phosphorylates bcar1
  bcar1 --- crk/crkl
  crk/crkl -> dock1 (binding/association)
  dock1 -> 140719245 [RAC1]/140735279 [RAC1]
  gas6 --- mertka; axl; tyro3
  mertka -> mapk1 (indirect effect)
  mapk1 => 140737091 [PTGS2]; 140719064 [ATP2A]/140738383 [ATP2A] (indirect effect)
  140737091 [PTGS2] -> Prostaglandin E2 (indirect effect)
  Prostaglandin E2 -> ptger4c/140728900 [PTGER4]
  ptger4c/140728900 [PTGER4] -> creb1b (indirect effect)
  140719064 [ATP2A]/140738383 [ATP2A] -| 140738067 [CAMK2] (indirect effect)
  140738067 [CAMK2] phosphorylates 140742058 [P38]
  140742058 [P38] phosphorylates 140717362 [MAPKAPK2]
  140717362 [MAPKAPK2] ... 140729360 [ALOX5] (phosphorylation)
  axl --- elmo1
  elmo1 --- dock1
  tyro3 --- elmo1
  pros1 --- mertka; tyro3
  adgrb1a --- elmo1
  140739442 [TIMD4] -> 140719245 [RAC1]/140735279 [RAC1]
  stab1/stab2 --- 140728384 [GULP1]
  140728384 [GULP1] -> 140719245 [RAC1]/140735279 [RAC1]
  atp8a2 group --- tmem30b/140730814 [TMEM30]
  atp8a2 group ... Phosphatidylserine
  ATP --- 140725973 [P2RY2]/140725752 [P2RY12]
  UTP --- 140725973 [P2RY2]/140725752 [P2RY12]
  Sphingosine 1-phosphate --- s1pr1
  s1pr1 -> nfatc2a group (nfatc2a, nfatc1, nfatc3a, 140716332 [NFATC4])
  nfatc2a group => hif1aa/140737336 [HIF1A]/140735846 [ARNT]
  hif1aa/140737336 [HIF1A]/140735846 [ARNT] => epoa/140725576 [EPO]
  epoa/140725576 [EPO] --- epor
  epor -> jak2b/140739678 [JAK2]
  jak2b/140739678 [JAK2] phosphorylates mapk1
  mapk1 -> cebpb
  cebpb => pparg
  pparg --- 140731053 [RXRA]
  pparg => mertka; gas6; 140718594 [MFGE8]; cd36
  thbs1b --- cd36
  cd36 -> map2k1/map2k2a (indirect effect)
  map2k1/map2k2a phosphorylates mapk1
  ano6 group (ano6, ano3, ano5a, ano11, 140725299 [ANO7]) ... Phosphatidylserine
  140740090 [CALR] --- 140714547 [LRP1]; 140718196 [C1QA]/140718197 [C1QB]
  140718196 [C1QA]/140718197 [C1QB] --- 140714547 [LRP1]; scarf1
  140714547 [LRP1] --- 140728384 [GULP1]
  scarf1 --- 140728384 [GULP1]
  adam17b/adam10a/140740048 [ADAM10] -| mertka
  megf11/megf10 --- 140718196 [C1QA]/140718197 [C1QB]; 140728384 [GULP1]
  rab5b group (rab5b, 140732184 [RAB5A], 140741127 [RAB5B], 140741354 [RAB5C]) --- tgfbrap1 group (tgfbrap1, vps8, vps11, vps16, vps18, vps33a)
  S-Adenosyl-L-methionine -> dnmt3ab
  dnmt3ab -| dusp5 (indirect effect)
  dusp5 -| mapk1
  NAD+ -> sirt1
  sirt1 -> 140737292 [PBX1]
  140737292 [PBX1] => 140717050 [IL10]
  slc66a1 ... L-Arginine
  vps11 group (vps11, vps16, vps18, vps33a, vps39, vps41) --- 140716064 [RAB7A]/140741699 [RAB7A]/140717318 [RAB7B]
  140740560 [LYPLA3] -> pparg/140717113 [NR1C2]

Genes
  uqcrfs1 (140740683): ubiquinol-cytochrome c reductase iron-sulfur subunit [K00411; EC 7.1.1.8]
  140729360: polyunsaturated fatty acid 5-lipoxygenase-like isoform X1 [K00461; EC 1.13.11.34]
  140731799: caspase 1 [K01370; EC 3.4.22.36]
  arg2 (140725118): arginase [K01476; EC 3.5.3.1]
  140713833: ornithine decarboxylase-like isoform X1 [K01581; EC 4.1.1.17]
  140713990: ornithine decarboxylase-like [K01581; EC 4.1.1.17]
  140728962: caspase 3 [K02187; EC 3.4.22.56]
  panx1a (140726660): pannexin 1 [K03443]
  pros1 (140716336): protein S [K03908]
  140718196: complement C1q subcomponent subunit A [K03986]
  140718197: complement C1q subcomponent subunit B [K03987]
  140728900: prostaglandin E receptor 4 [K04261]
  ptger4c (140736846): prostaglandin E receptor 4 [K04261]
  140725973: P2Y purinoceptor 2 [K04269]
  s1pr1 (140737160): sphingosine 1-phosphate receptor 1 [K04288]
  140725752: P2Y purinoceptor 12 [K04298]
  map2k1 (140718680): mitogen-activated protein kinase kinase 1 [K04368; EC 2.7.12.2]
  map2k2a (140740022): mitogen-activated protein kinase kinase 2 [K04369; EC 2.7.12.2]
  mapk1 (140732958): mitogen-activated protein kinase 1/3 [K04371; EC 2.7.11.24]
  140719245: ras-related C3 botulinum toxin substrate 1-like isoform X1 [K04392]
  140735279: ras-related C3 botulinum toxin substrate 1 [K04392]
  casp7 (140715485): caspase 7 [K04397; EC 3.4.22.60]
  crk (140731530): C-crk adapter molecule crk [K04438]
  crkl (140732913): C-crk adapter molecule crk [K04438]
  140742058: mitogen-activated protein kinase 14A isoform X1 [K04441; EC 2.7.11.24]
  140717362: mitogen-activated protein kinase-activated protein kinase 2 [K04443; EC 2.7.11.1]
  nfatc1 (140730383): nuclear factor of activated T-cells, cytoplasmic 1 [K04446]
  jak2b (140729179): Janus kinase 2 [K04447; EC 2.7.10.2]
  140739678: Janus kinase 2 [K04447; EC 2.7.10.2]
  dusp5 (140715117): dual specificity protein phosphatase 5 [K04459; EC 3.1.3.16, 3.1.3.48]
  140717113: peroxisome proliferator-activated receptor delta [K04504]
  140738067: calcium/calmodulin-dependent protein kinase type II subunit delta isoform X1 [K04515; EC 2.7.11.17]
  140714547: low-density lipoprotein receptor-related protein 1-like [K04550]
  adgrb1a (140728964): adhesion G protein-coupled receptor B1 [K04596]
  epor (140740102): erythropoietin receptor [K05079]
  axl (140716576): AXL receptor tyrosine kinase [K05115; EC 2.7.10.1]
  tyro3 (140725193): TYRO3 protein tyrosine kinase 3 [K05116; EC 2.7.10.1]
  mertka (140733110): c-mer proto-oncogene tyrosine kinase [K05117; EC 2.7.10.1]
  140725576: erythropoietin-like [K05437]
  epoa (140729274): (RefSeq) erythropoietin isoform X1 [K05437]
  140717050: interleukin-10-like [K05443]
  gas6 (140716341): (RefSeq) growth arrest-specific protein 6 [K05464]
  140728745: focal adhesion kinase 1 [K05725; EC 2.7.10.2]
  bcar1 (140740620): breast cancer anti-estrogen resistance 1 [K05726]
  140719064: sarcoplasmic/endoplasmic reticulum calcium ATPase 1 [K05853; EC 7.2.2.10]
  140738383: sarcoplasmic/endoplasmic reticulum calcium ATPase 2 [K05853; EC 7.2.2.10]
  creb1b (140728188): cyclic AMP-responsive element-binding protein 1 [K05870]
  adam17b (140733483): disintegrin and metalloproteinase domain-containing protein 17 [K06059; EC 3.4.24.86]
  140740560: lysophospholipase III [K06129; EC 3.1.1.5]
  cd36 (140738779): CD36 antigen [K06259]
  itgav (140728392): integrin alpha V [K06487]
  140741052: integrin beta 3 [K06493]
  bsg (140739778): basigin [K06535]
  itgb5 (140728576): integrin beta 5 [K06588]
  adam10a (140718777): disintegrin and metalloproteinase domain-containing protein 10 [K06704; EC 3.4.24.81]
  140740048: disintegrin and metalloproteinase domain-containing protein 10 [K06704; EC 3.4.24.81]
  ptpn11b (140718478): tyrosine-protein phosphatase non-receptor type 11 [K07293; EC 3.1.3.48]
  ptpn11a (140738486): tyrosine-protein phosphatase non-receptor type 11 [K07293; EC 3.1.3.48]
  140718496: MFS transporter, SP family, solute carrier family 2 (facilitated glucose transporter), member 1 [K07299]
  rab14 (140731207): Ras-related protein Rab-14 [K07881]
  140732184: Ras-related protein Rab-5A [K07887]
  rab5b (140728325): Ras-related protein Rab-5B [K07888]
  140741127: Ras-related protein Rab-5B [K07888]
  140741354: Ras-related protein Rab-5C [K07889]
  140716064: ras-related protein rab7-like isoform X1 [K07897; EC 3.6.5.2]
  140741699: ras-related protein Rab-7a [K07897; EC 3.6.5.2]
  140717318: Ras-related protein Rab-7B [K07898]
  140740090: calreticulin [K08057]
  hif1aa (140724846): hypoxia-inducible factor 1 alpha [K08268]
  140737336: hypoxia-inducible factor 1 alpha [K08268]
  140731053: retinoid X receptor alpha [K08524]
  pparg (140741760): peroxisome proliferator-activated receptor gamma [K08530]
  140719119: liver X receptor beta [K08535]
  nr1h3 (140728754): liver X receptor alpha [K08536]
  140719184: carnitine O-palmitoyltransferase 1, liver isoform [K08765; EC 2.3.1.21]
  cpt1ab (140729393): carnitine O-palmitoyltransferase 1, liver isoform [K08765; EC 2.3.1.21]
  140735846: aryl hydrocarbon receptor nuclear translocator [K09097]
  140737292: pre-B-cell leukemia transcription factor 1 [K09355]
  cebpb (140736007): CCAAT/enhancer binding protein (C/EBP), beta [K10048]
  sirt1 (140715273): NAD-dependent protein deacetylase sirtuin 1 [K11411; EC 2.3.1.286]
  140737091: prostaglandin-endoperoxide synthase 2 [K11987; EC 1.14.99.1]
  elmo1 (140713672): engulfment and cell motility protein 1 [K12366]
  140715905: serum/glucocorticoid-regulated kinase 1 [K13302; EC 2.7.11.1]
  sgk1 (140733251): serum/glucocorticoid-regulated kinase 1 [K13302; EC 2.7.11.1]
  dock1 (140715422): dedicator of cytokinesis protein 1 [K13708]
  atp8a2 (140726850): phospholipid-transporting ATPase [K14802; EC 7.6.2.1]
  atp8a1 (140737929): phospholipid-transporting ATPase [K14802; EC 7.6.2.1]
  pla2g6 (140719076): calcium-independent phospholipase A2 [K16343; EC 3.1.1.4]
  thbs1b (140725115): thrombospondin 1 [K16857]
  140718594: lactadherin [K17253]
  nfatc2a (140735994): nuclear factor of activated T-cells, cytoplasmic 2 [K17332]
  nfatc3a (140740625): nuclear factor of activated T-cells, cytoplasmic 3 [K17333]
  140716332: nuclear factor of activated T-cells, cytoplasmic 4 [K17334]
  dnmt3ab (140733568): DNA (cytosine-5)-methyltransferase 3 [K17398; EC 2.1.1.37]
  stab2 (140734615): stabilin-2 [K19013]
  stab1 (140742019): stabilin-1 [K19020]
  ano5a (140729682): anoctamin-5 [K19480]
  ano3 (140729676): anoctamin-3 [K19498]
  ano6 (140734965): anoctamin-6 [K19500]
  ano11 (140718302): anoctamin-7 [K19501]
  140725299: anoctamin-7 [K19501]
  tgfbrap1 (140726757): vacuolar protein sorting-associated protein 3 [K20177]
  vps8 (140728276): vacuolar protein sorting-associated protein 8 [K20178]
  vps11 (140716877): vacuolar protein sorting-associated protein 11 [K20179]
  vps16 (140728323): vacuolar protein sorting-associated protein 16 [K20180]
  vps18 (140725268): vacuolar protein sorting-associated protein 18 [K20181]
  vps33a (140738344): vacuolar protein sorting-associated protein 33A [K20182]
  vps39 (140725215): Vam6/Vps39-like protein vacuolar protein sorting-associated protein 39 [K20183]
  vps41 (140717814): vacuolar protein sorting-associated protein 41 [K20184]
  140728384: PTB domain-containing engulfment adapter protein 1 [K23285]
  slc66a1 (140718314): solute carrier family 66 (lysosomal lysine-arginine transporter), member 1 [K23678]
  megf11 (140718685): multiple epidermal growth factor-like domains protein 10/11 [K24068]
  megf10 (140729098): multiple epidermal growth factor-like domains protein 10/11 [K24068]
  scarf1 (140731560): scavenger receptor class F member 1 [K24318]
  xkr9 (140725335): XK-related protein 9 [K26814]
  atp11a (140716460): phospholipid-transporting ATPase [K26934; EC 7.6.2.1]
  atp11b (140725594): phospholipid-transporting ATPase [K26934; EC 7.6.2.1]
  atp11c (140734154): phospholipid-transporting ATPase [K26934; EC 7.6.2.1]
  tmem30b (140715895): cell cycle control protein 50 [K26935]
  140730814: cell cycle control protein 50 [K26935]
  140739442: T-cell immunoglobulin and mucin domain-containing protein 4 [K26936]

Name of this pathway: Efferocytosis - Hemitrygon akajei (red stingray)
KEGG pathway haka04148
Class: Cellular Processes > Transport and catabolism
